# RNA degradation - Shewanella carassii
KEGG pathway scaa03018
Organism: Shewanella carassii (Prokaryotes > Bacteria > other Gammaproteobacteria > Shewanella)
Genes are placed on KEGG's reference pathway by orthology. The organism may not use every step.
Only part of this genome's gene assignments is listed here.
Class: Genetic Information Processing > Folding, sorting and degradation

Genes
  ppk (TUM17387_17560): polyphosphate kinase [K00937; EC 2.7.4.1]
  pnp (TUM17387_28830): polyribonucleotide nucleotidyltransferase [K00962; EC 2.7.7.8]
  pcnB (TUM17387_30370): poly(A) polymerase I [K00970; EC 2.7.7.19]
  eno (TUM17387_12420): enolase [K01689; EC 4.2.1.11]
  rho (TUM17387_34590): transcription termination factor Rho [K03628]
  recQ (TUM17387_03420): ATP-dependent DNA helicase RecQ [K03654; EC 5.6.2.4]
  hfq (TUM17387_06240): RNA-binding protein Hfq [K03666]
  rhlB (TUM17387_34570): ATP-dependent RNA helicase RhlB [K03732; EC 5.6.2.7]
  dnaK (TUM17387_29090): molecular chaperone DnaK [K04043]
  groL (TUM17387_33140): 60 kDa chaperonin [K04077; EC 5.6.1.7]
  deaD (TUM17387_33410): ATP-dependent RNA helicase DeaD [K05592; EC 5.6.2.7]
  TUM17387_22360: hypothetical protein [K08300; EC 3.1.26.12]
  rppH (TUM17387_11140): putative (di)nucleoside polyphosphate hydrolase [K08311; EC 3.6.1.-]
  rhlE (TUM17387_07350): ATP-dependent RNA helicase RhlE [K11927; EC 5.6.2.7]
  TUM17387_09750: RNA helicase [K11927; EC 5.6.2.7]
  TUM17387_26830: DEAD/DEAH box helicase [K11927; EC 5.6.2.7]
  TUM17387_28290: RNA helicase [K11927; EC 5.6.2.7]
  rnr (TUM17387_05760): ribonuclease R [K12573; EC 3.1.13.1]
